Nitrogen metabolism - Candidatus Melainabacteria bacterium MEL.A1
KEGG pathway mbf00910
Organism: Candidatus Melainabacteria bacterium MEL.A1 (Prokaryotes > Bacteria > Melainabacteria > unclassified Melainabacteria)
Genes are placed on KEGG's reference pathway by orthology. The organism may not use every step.
Class: Metabolism > Energy metabolism

[Reactions]
  Ammonia => L-Glutamine. ATP + L-Glutamate + Ammonia <=> ADP + Orthophosphate + L-Glutamine (R00253, EC 6.3.1.2). Catalysed by glutamine synthetase: BHV42_00105.
  L-Glutamate <=> Ammonia. L-Glutamate + NADP+ + H2O <=> 2-Oxoglutarate + Ammonia + NADPH + H+ (R00248, EC 1.4.1.13). Catalysed by glutamate synthase (NADPH) small chain: BHV42_09040.
  L-Glutamine => L-Glutamate. 2 L-Glutamate + NADP+ <=> L-Glutamine + 2-Oxoglutarate + NADPH + H+ (R00114, EC 1.4.1.13). Catalysed by glutamate synthase (NADPH) small chain: BHV42_09040.
  CO2 => HCO3-. HCO3- + H+ <=> CO2 + H2O (R10092, EC 4.2.1.1). Catalysed by carbonic anhydrase: BHV42_05365.
  Hydroxylamine => Ammonia. Ammonia + NAD+ + H2O <=> Hydroxylamine + NADH + H+ (R00143, EC 1.7.99.1). Catalysed by hydroxylamine reductase: BHV42_01140, BHV42_03185.
